Peptidoglycan biosynthesis in Cnuella takakiae

Class: Cell wall biogenesis. Proteins placed by automatic annotation (unreviewed entries).

Member: D-alanine--D-alanine ligase (EC 6.3.2.4). Genes: ddl (SAMN05444008_102296, A0A1M4VKH6)
  2 D-alanine + ATP = D-alanyl-D-alanine + ADP + phosphate + H(+) [RHEA:11224]
Member: UDP-N-acetylmuramate dehydrogenase (EC 1.3.1.98). Genes: murB (SAMN05444008_107234, A0A1M5BBD4)
  UDP-N-acetyl-alpha-D-muramate + NADP(+) = UDP-N-acetyl-3-O-(1-carboxyvinyl)-alpha-D-glucosamine + NADPH + H(+) [RHEA:12248]
Member: glutamate racemase (EC 5.1.1.3). Genes: murI (SAMN05444008_110115, A0A1M5D811)
  L-glutamate = D-glutamate [RHEA:12813]
Member: UDP-N-acetylmuramoyl-L-alanine--D-glutamate ligase (EC 6.3.2.9). Genes: murD (SAMN05444008_10328, A0A1M4WHA2)
  UDP-N-acetyl-alpha-D-muramoyl-L-alanine + D-glutamate + ATP = UDP-N-acetyl-alpha-D-muramoyl-L-alanyl-D-glutamate + ADP + phosphate + H(+) [RHEA:16429]
Member: UDP-N-acetylglucosamine 1-carboxyvinyltransferase (EC 2.5.1.7). Genes: murA (SAMN05444008_110100, A0A1M5D6R6)
  phosphoenolpyruvate + UDP-N-acetyl-alpha-D-glucosamine = UDP-N-acetyl-3-O-(1-carboxyvinyl)-alpha-D-glucosamine + phosphate [RHEA:18681]
Member: UDP-N-acetylmuramate--L-alanine ligase (EC 6.3.2.8). Genes: murC (SAMN05444008_10325, A0A1M4WGS3)
  UDP-N-acetyl-alpha-D-muramate + L-alanine + ATP = UDP-N-acetyl-alpha-D-muramoyl-L-alanine + ADP + phosphate + H(+) [RHEA:23372]
Member: UDP-N-acetylmuramoyl-L-alanyl-D-glutamate--2,6-diaminopimelate ligase (EC 6.3.2.13). Genes: murE (SAMN05444008_10330, A0A1M4WHK9)
  UDP-N-acetyl-alpha-D-muramoyl-L-alanyl-D-glutamate + meso-2,6-diaminopimelate + ATP = UDP-N-acetyl-alpha-D-muramoyl-L-alanyl-gamma-D-glutamyl-meso-2,6-diaminopimelate + ADP + phosphate + H(+) [RHEA:23676]
Member: peptidoglycan glycosyltransferase (EC 2.4.99.28). Genes: mtgA (SAMN05444008_11338, A0A1M5F5T2)
  [GlcNAc-(1->4)-Mur2Ac(oyl-L-Ala-gamma-D-Glu-L-Lys-D-Ala-D-Ala)](n)-di-trans,octa-cis-undecaprenyl diphosphate + beta-D-GlcNAc-(1->4)-Mur2Ac(oyl-L-Ala-gamma-D-Glu-L-Lys-D-Ala-D-Ala)-di-trans,octa-cis-undecaprenyl diphosphate = [GlcNAc-(1->4)-Mur2Ac(oyl-L-Ala-gamma-D-Glu-L-Lys-D-Ala-D-Ala)](n+1)-di-trans,octa-cis-undecaprenyl diphosphate + di-trans,octa-cis-undecaprenyl diphosphate + H(+) [RHEA:23708]
Member: UDP-N-acetylmuramoyl-tripeptide--D-alanyl-D-alanine ligase (EC 6.3.2.10). Genes: murF (SAMN05444008_12811, A0A1M5J505)
  D-alanyl-D-alanine + UDP-N-acetyl-alpha-D-muramoyl-L-alanyl-gamma-D-glutamyl-meso-2,6-diaminopimelate + ATP = UDP-N-acetyl-alpha-D-muramoyl-L-alanyl-gamma-D-glutamyl-meso-2,6-diaminopimeloyl-D-alanyl-D-alanine + ADP + phosphate + H(+) [RHEA:28374]
Member: phospho-N-acetylmuramoyl-pentapeptide-transferase (EC 2.7.8.13). Genes: mraY (SAMN05444008_10329, A0A1M4WHD7)
  UDP-N-acetyl-alpha-D-muramoyl-L-alanyl-gamma-D-glutamyl-meso-2,6-diaminopimeloyl-D-alanyl-D-alanine + di-trans,octa-cis-undecaprenyl phosphate = di-trans,octa-cis-undecaprenyl diphospho-N-acetyl-alpha-D-muramoyl-L-alanyl-D-glutamyl-meso-2,6-diaminopimeloyl-D-alanyl-D-alanine + UMP [RHEA:28386]
Member: undecaprenyldiphospho-muramoylpentapeptide beta-N-acetylglucosaminyltransferase (EC 2.4.1.227). Genes: murG (SAMN05444008_10326, A0A1M4WGW4)
  di-trans,octa-cis-undecaprenyl diphospho-N-acetyl-alpha-D-muramoyl-L-alanyl-D-glutamyl-meso-2,6-diaminopimeloyl-D-alanyl-D-alanine + UDP-N-acetyl-alpha-D-glucosamine = di-trans,octa-cis-undecaprenyl diphospho-[N-acetyl-alpha-D-glucosaminyl-(1->4)]-N-acetyl-alpha-D-muramoyl-L-alanyl-D-glutamyl-meso-2,6-diaminopimeloyl-D-alanyl-D-alanine + UDP + H(+) [RHEA:31227]
Other members. Genes: SAMN05444008_10244 (A0A1M4USU1), SAMN05444008_10346 (A0A1M4WJF6), SAMN05444008_11627 (A0A1M5GDC9), SAMN05444008_1259 (A0A1M5IQ45)
